Organism: Ureibacillus massiliensis 4400831 = CIP 108448 = CCUG 49529. Proteins placed by automatic annotation (unreviewed entries).

Member: mannonate dehydratase (EC 4.2.1.8). Genes: CD30_09240 (A0A0A3J6U6)
  D-mannonate = 2-dehydro-3-deoxy-D-gluconate + H2O [RHEA:20097]

Pathway: pentose and glucuronate interconversion (carbohydrate metabolism) in Ureibacillus massiliensis 4400831 = CIP 108448 = CCUG 49529.
